One subsystem of EMBL GEMs Actinomadura oligospora ATCC 43269, a genome-scale metabolic model of Actinomadura oligospora ATCC 43269: 42 reactions and 47 genes.
The model file names no subsystems; reactions are grouped by the subsystem or pathway that their identifiers have in BiGG, VMH, KEGG or MetaCyc, so a group may be only a fragment of its pathway.

reaction | equation | compartment | EC | gene rule | PMID
Acetylornithine deacetylase | N2-Acetyl-L-ornithine + H2O => Acetate + Ornithine | cytosol | 3.5.1.16 | WP_084338338.1 | -
Ornithine carbamoyltransferase | Carbamoyl phosphate + Ornithine <=> L-Citrulline + H+ + Phosphate | cytosol | 2.1.3.3 | WP_026410918.1 or WP_026414984.1 | -
Argininosuccinate synthase | L-Aspartate + ATP + L-Citrulline => AMP + N(omega)-(L-Arginino)succinate + H+ + Diphosphate | cytosol | 6.3.4.5 | WP_026411819.1 or WP_026414524.1 | -
Argininosuccinate lyase | N(omega)-(L-Arginino)succinate <=> L-Arginine + Fumarate | cytosol | 4.3.2.1 | WP_026411394.1 or WP_026411819.1 or WP_051468297.1 | -
L Arginine pyruvate transaminase | L-Arginine + Pyruvate <=> L-Alanine + 2-Oxoarginine | cytosol | 2.6.1.84 | WP_026413287.1 | -
Oxoarginine decarboxylase | H+ + 2-Oxoarginine => CO2 + 4-Guanidinobutanal | cytosol | 4.1.1.75 | - | -
4 Guanidinobutanoate | H2O + NAD+ + 4-Guanidinobutanal => 2 H+ + NADH + 4 Guanidinobutanoate | cytosol | 1.2.1.54 | WP_026416188.1 | -
4-Guanidinobutanoate amidinohydrolase | H2O + 4 Guanidinobutanoate => 4-Aminobutanoate + Urea | cytosol | 3.5.3.7 | - | -
4-aminobutyrate transaminase | 4-Aminobutanoate + 2-Oxoglutarate => L-Glutamate + Succinic semialdehyde | cytosol | 2.6.1.19 | WP_026412088.1 or WP_026416204.1 | -
N-acetylglutamate synthase | Acetyl-CoA + L-Glutamate => N-Acetyl-L-glutamate + CoA + H+ | cytosol | 2.3.1.1 | WP_026414170.1 or WP_026414987.1 | -
Acetylglutamate kinase | N-Acetyl-L-glutamate + ATP => N-Acetyl-L-glutamyl 5-phosphate + ADP | cytosol | 2.7.2.8 | WP_026416511.1 or WP_084338304.1 | -
N-acetyl-g-glutamyl-phosphate reductase | N-Acetyl-L-glutamate 5-semialdehyde + NADP+ + Phosphate <=> N-Acetyl-L-glutamyl 5-phosphate + H+ + NADPH | cytosol | 1.2.1.38 | WP_026414988.1 or WP_026416510.1 | -
Acetylornithine transaminase | N2-Acetyl-L-ornithine + 2-Oxoglutarate <=> N-Acetyl-L-glutamate 5-semialdehyde + L-Glutamate | cytosol | 2.6.1.11 | WP_051468317.1 | -
N-acetylornithine deacetylase | N-Acetyl-L-glutamate 5-semialdehyde + H2O => Acetate + L-Glutamate 5-semialdehyde | cytosol | - | WP_084338338.1 | -
L-glutamate 5-semialdehyde dehydratase (spontaneous) | L-Glutamate 5-semialdehyde => 1-Pyrroline-5-carboxylate + H+ + H2O | cytosol | - | none (spontaneous) | -
1-pyrroline-5-carboxylate dehydrogenase | 1-Pyrroline-5-carboxylate + 2 H2O + NAD+ => L-Glutamate + H+ + NADH | cytosol | 1.5.1.12 | WP_026413827.1 | -
Glutamate 5-kinase | ATP + L-Glutamate => ADP + L-Glutamate 5-phosphate | cytosol | 2.7.2.11 | WP_034488477.1 | -
Glutamate-5-semialdehyde dehydrogenase | L-Glutamate 5-phosphate + H+ + NADPH => L-Glutamate 5-semialdehyde + NADP+ + Phosphate | cytosol | 1.2.1.41 | WP_051468605.1 | -
Glutamate 5 semialdehyde dehydrogenase | L-Glutamate 5-phosphate + H+ + NADH => L-Glutamate 5-semialdehyde + NAD+ + Phosphate | cytosol | 1.2.1.41 | WP_051468605.1 | -
2-keto-4-methylthiobutyrate transamination | L-Glutamate + 2-keto-4-methylthiobutyrate => 2-Oxoglutarate + L-Methionine | cytosol | 2.6.1.5, 2.6.1.57 | WP_026413002.1 | -
Ornithine transaminase | 2-Oxoglutarate + Ornithine => L-Glutamate + L-Glutamate 5-semialdehyde | cytosol | 2.6.1.13 | WP_026413972.1 | -
Putrescine Transaminase | 2-Oxoglutarate + Putrescine => 4-Aminobutanal + L-Glutamate | cytosol | 2.6.1.82 | - | -
Aminobutyraldehyde dehydrogenase | 4-Aminobutanal + H2O + NAD+ => 4-Aminobutanoate + 2 H+ + NADH | cytosol | 1.2.1.3 | WP_026412110.1 or WP_026413602.1 or WP_026415126.1 | -
Pyrroline-5-carboxylate reductase | 1-Pyrroline-5-carboxylate + 2 H+ + NADPH => NADP+ + L-Proline | cytosol | 1.5.1.2 | WP_026414192.1 | -
Proline dehydrogenase | FAD + L-Proline => 1-Pyrroline-5-carboxylate + FADH2 + H+ | cytosol | 1.5.99.8 | WP_026413828.1 | -
Pyrroline-5-carboxylate reductase(nadh) | 1-Pyrroline-5-carboxylate + 2 H+ + NADH => NAD+ + L-Proline | cytosol | 1.5.99.8 | WP_026414192.1 | -
Gamma-hydroxybutyrate dehydrogenase (NADH) | H+ + NADH + Succinic semialdehyde <=> Gamma-hydroxybutyrate + NAD+ | cytosol | 1.1.1.61 | WP_084338173.1 | -
Succinate-semialdehyde dehydrogenase (NAD) | H2O + NAD+ + Succinic semialdehyde => 2 H+ + NADH + Succinate | cytosol | 1.2.1.24 | WP_026412945.1 or WP_026415188.1 or WP_034485733.1 | -
Succinate-semialdehyde dehydrogenase (NADP) | H2O + NADP+ + Succinic semialdehyde => 2 H+ + NADPH + Succinate | cytosol | 1.2.1.79 | WP_026412945.1 or WP_026415188.1 or WP_026416203.1 or WP_051468372.1 | -
Ornithine cyclodeaminase | Ornithine => Ammonium + L-Proline | cytosol | 4.3.1.12 | WP_026412339.1 or WP_026414923.1 or WP_026414934.1 | -
Adenosylmethionine decarboxylase | S-Adenosyl-L-methionine + H+ => S-Adenosylmethioninamine + CO2 | cytosol | 4.1.1.50 | - | -
Spermidine synthase | S-Adenosylmethioninamine + Putrescine => 5-Methylthioadenosine + H+ + Spermidine | cytosol | 2.5.1.16 | WP_026415076.1 or WP_026416545.1 | -
Methylthioadenosine nucleosidase | 5-Methylthioadenosine + H2O => 5-Methylthio-D-ribose + Adenine | cytosol | 3.2.2.9 | WP_026412901.1 | -
5-methylthioribose kinase | 5-Methylthio-D-ribose + ATP => ADP + H+ + 5-Methylthio-5-deoxy-D-ribose 1-phosphate | cytosol | 2.7.1.100 | WP_026416850.1 | -
5-methylthioribose-1-phosphate isomerase | 5-Methylthio-5-deoxy-D-ribose 1-phosphate <=> 5-Methylthio-5-deoxy-D-ribulose 1-phosphate | cytosol | 5.3.1.23 | WP_026416850.1 or WP_051468179.1 | -
5-Methylthio-5-deoxy-D-ribulose 1-phosphate dehydratase | 5-Methylthio-5-deoxy-D-ribulose 1-phosphate => H2O + 2,3-diketo-5-methylthio-1-phosphopentane | cytosol | 4.2.1.109 | - | -
2,3-diketo-5-methylthio-1-phosphopentane degradation reaction | H2O + O2 + 2,3-diketo-5-methylthio-1-phosphopentane => Formate + 2 H+ + Phosphate + 2-keto-4-methylthiobutyrate | cytosol | - | - | -
2 3 diketo 5 methylthio 1 phosphopentane degradation reaction | 3 H2O + 2,3-diketo-5-methylthio-1-phosphopentane => Formate + 6 H+ + Phosphate + 2-keto-4-methylthiobutyrate | cytosol | - | - | -
5  methylthioadenosine phosphorylase | 5-Methylthioadenosine + Phosphate => Adenine + 5-Methylthio-5-deoxy-D-ribose 1-phosphate | cytosol | 2.4.2.28 | WP_026414334.1 | -
Agmatinase | Agmatine + H2O => Putrescine + Urea | cytosol | 3.5.3.11 | WP_026415245.1 | -
Aminopeptidase (pro-gly) | H2O + L-Prolinylglycine => Glycine + L-Proline | cytosol | - | WP_051466984.1 | -
Carbamoyl-phosphate synthase (glutamine-hydrolysing) | 2 ATP + L-Glutamine + H2O + Bicarbonate => 2 ADP + Carbamoyl phosphate + L-Glutamate + 2 H+ + Phosphate | cytosol | 6.3.5.5 | WP_026411634.1 or WP_026411635.1 | -

Genes: WP_026412088.1, WP_026416204.1, WP_026412110.1, WP_026413602.1, WP_026415126.1, WP_026416511.1, WP_084338304.1, WP_026414170.1, WP_026414987.1, WP_084338338.1, WP_051468317.1, WP_026415245.1, WP_026414988.1, WP_026416510.1, WP_051466984.1, WP_026411394.1, WP_026411819.1, WP_051468297.1, WP_026414524.1, WP_026413287.1, WP_026411634.1, WP_026411635.1, WP_051468605.1, WP_026416188.1, WP_084338173.1, WP_034488477.1, WP_026412901.1, WP_026414334.1, WP_026416850.1, WP_051468179.1, WP_026410918.1, WP_026414984.1, WP_026412339.1, WP_026414923.1, WP_026414934.1, WP_026413972.1, WP_026413827.1, WP_026414192.1, WP_026413828.1, WP_026415076.1, WP_026416545.1, WP_026412945.1, WP_026415188.1, WP_034485733.1, WP_026416203.1, WP_051468372.1, WP_026413002.1

Subsystem: Arginine and proline metabolism